XMP biosynthesis via de novo pathway in Streptococcus viridans

Class: Purine metabolism. Proteins placed by automatic annotation (unreviewed entries).

Sub-pathway: XMP from IMP
Step 1 of 1: IMP dehydrogenase (EC 1.1.1.205). Genes: guaB (NCTC3166_01962, A0A3S4MTL2)
  IMP + NAD(+) + H2O = XMP + NADH + H(+) [RHEA:11708]
